Thiamine diphosphate biosynthesis in Ligilactobacillus ruminis ATCC 27782

Class: Cofactor biosynthesis. Proteins placed by automatic annotation (unreviewed entries).

Member: tRNA uracil 4-sulfurtransferase (EC 2.8.1.4). Genes: thiI (LRC_13220, G2SQ49)
  [ThiI sulfur-carrier protein]-S-sulfanyl-L-cysteine + a uridine in tRNA + 2 reduced [2Fe-2S]-[ferredoxin] + ATP + H(+) = [ThiI sulfur-carrier protein]-L-cysteine + a 4-thiouridine in tRNA + 2 oxidized [2Fe-2S]-[ferredoxin] + AMP + diphosphate [RHEA:24176]
  [ThiS sulfur-carrier protein]-C-terminal Gly-Gly-AMP + S-sulfanyl-L-cysteinyl-[cysteine desulfurase] + AH2 = [ThiS sulfur-carrier protein]-C-terminal-Gly-aminoethanethioate + L-cysteinyl-[cysteine desulfurase] + A + AMP + 2 H(+) [RHEA:43340]
